Organism: Alloalcanivorax dieselolei B5. Proteins placed by automatic annotation (unreviewed entries).

Sub-pathway: L-methionine from S-methyl-5-thio-alpha-D-ribose 1-phosphate
Step 1 of 6: S-methyl-5-thioribose-1-phosphate isomerase (EC 5.3.1.23). Genes: eif (B5T_02228, K0CFK0)
  5-(methylsulfanyl)-alpha-D-ribose 1-phosphate = 5-(methylsulfanyl)-D-ribulose 1-phosphate [RHEA:19989]
  5-deoxy-alpha-D-ribose 1-phosphate = 5-deoxy-D-ribulose 1-phosphate [RHEA:61296]
Step 2 of 6: methylthioribulose 1-phosphate dehydratase (EC 4.2.1.109). Genes: mtnB (B5T_02227, K0CFU5)
  5-(methylsulfanyl)-D-ribulose 1-phosphate = 5-methylsulfanyl-2,3-dioxopentyl phosphate + H2O [RHEA:15549]
Step 3 of 6: acireductone synthase (EC 3.1.3.77). Genes: mtnC (B5T_02225, K0CAA7)
  5-methylsulfanyl-2,3-dioxopentyl phosphate + H2O = 1,2-dihydroxy-5-(methylsulfanyl)pent-1-en-3-one + phosphate [RHEA:21700]
Step 5 of 6: acireductone dioxygenase (Ni(2+)-requiring) (EC 1.13.11.53); acireductone dioxygenase (Fe(2+)-requiring) (EC 1.13.11.54). Genes: mtnD (B5T_02226, K0CDJ5)
  1,2-dihydroxy-5-(methylsulfanyl)pent-1-en-3-one + O2 = 3-(methylsulfanyl)propanoate + CO + formate + 2 H(+) [RHEA:14161]
  1,2-dihydroxy-5-(methylsulfanyl)pent-1-en-3-one + O2 = 4-methylsulfanyl-2-oxobutanoate + formate + 2 H(+) [RHEA:24504]

Pathway: L-methionine biosynthesis via salvage pathway (amino-acid biosynthesis) in Alloalcanivorax dieselolei B5.
